DUMP biosynthesis in Oppiella nova

Class: Pyrimidine metabolism. Proteins placed by automatic annotation (unreviewed entries).

Sub-pathway: dUMP from dCTP (dUTP route)
Step 2 of 2: dUTP diphosphatase (EC 3.6.1.23). Genes: ONB1V03_LOCUS5256 (A0A7R9LPL7)
  dUTP + H2O = dUMP + diphosphate + H(+) [RHEA:10248]
